Type III secretion system in Filifactor alocis ATCC 35896

Genome GCF_000163895.2 (Clostridia); 1 of 37 orthologous groups present.

- MltE, Lytic murein transglycosylase or regulatory protein (may contain LysM/invasin domain), includes type III secretion system proteins IagB/IpgF/YsaH (COG0741): HMPREF0389_RS04080 (WP_049770200.1, 249 aa), HMPREF0389_RS05340 (WP_041250819.1, 180 aa), HMPREF0389_RS08775 (WP_049770208.1, 228 aa)
Not found in this genome: FlgN (COG3418), LcrH (COG6021), LcrQ (COG6030), SctA (COG6009), SctB (COG6010), SctD (COG6011), SctE (COG5613), SctF (COG6012), SctG (COG3126), SctI (COG6013), SctJ (COG4669), SctK (COG6014), SctL (COG1317), SctN (COG1157), SctO (COG6015), SctP (COG6016), SctQ (COG1886), SctR (COG4790), SctS (COG4794), SctT (COG4791), SctU (COG4792), SctV (COG4789), SctW (COG6017), SycN (COG6023), TyeA (COG6024), YlqH (COG2257), YopE (COG6025), YopH (COG5599), YopM (COG4886), YopP (COG6026), YopR (COG6028), YopT (COG6029), YscB (COG6020), YscE (COG6019), YscG (COG6018), YscX (COG6022)
